Organism: Sulfitobacter delicatus. Proteins placed by automatic annotation (unreviewed entries).

Sub-pathway: (S)-malate from isocitrate
Step 2 of 2: malate synthase (EC 2.3.3.9). Genes: glcB (SAMN04489759_102176, A0A1G7L1K5)
  glyoxylate + acetyl-CoA + H2O = (S)-malate + CoA + H(+) [RHEA:18181]

Pathway: glyoxylate cycle (carbohydrate metabolism) in Sulfitobacter delicatus.
